Organism: Egretta garzetta. Proteins placed by automatic annotation (unreviewed entries).

Member: L-serine-phosphatidylethanolamine phosphatidyltransferase (EC 2.7.8.29). Genes: Z169_16106 (A0A091J2N1)
  a 1,2-diacyl-sn-glycero-3-phosphoethanolamine + L-serine = a 1,2-diacyl-sn-glycero-3-phospho-L-serine + ethanolamine [RHEA:27606]
  1-hexadecanoyl-2-(4Z,7Z,10Z,13Z,16Z,19Z-docosahexaenoyl)-sn-glycero-3-phosphoethanolamine + L-serine = 1-hexadecanoyl-2-(4Z,7Z,10Z,13Z,16Z,19Z-docosahexaenoyl)-sn-glycero-3-phosphoserine + ethanolamine [RHEA:41488]
  1-(1Z-octadecenyl)-2-(4Z,7Z,10Z,13Z,16Z,19Z-docosahexaenoyl)-sn-glycero-3-phosphoethanolamine + L-serine = 1-(1Z-octadecenyl)-2-(4Z,7Z,10Z,13Z,16Z,19Z-docosahexaenoyl)-sn-glycero-3-phospho-L-serine + ethanolamine [RHEA:41496]
  1-octadecanoyl-2-(9Z-octadecenoyl)-sn-glycero-3-phosphoethanolamine + L-serine = 1-octadecanoyl-2-(9Z-octadecenoyl)-sn-glycero-3-phospho-L-serine + ethanolamine [RHEA:40795]
  1-(1Z-octadecenyl)-2-(9Z-octadecenoyl)-sn-glycero-3-phosphoethanolamine + L-serine = 1-(1Z-octadecenyl)-2-(9Z-octadecenoyl)-sn-glycero-3-phospho-L-serine + ethanolamine [RHEA:41600]
  1-(1Z-octadecenyl)-2-(5Z,8Z,11Z,14Z- eicosatetraenoyl)-sn-glycero-3-phosphoethanolamine + L-serine = 1-(1Z-octadecenyl)-2-(5Z,8Z,11Z,14Z-eicosatetraenoyl)-sn-glycero-3-phospho-L-serine + ethanolamine [RHEA:41604]
  1-hexadecanoyl-2-(9Z-octadecenoyl)-sn-glycero-3-phosphoethanolamine + L-serine = 1-hexadecanoyl-2-(9Z-octadecenoyl)-sn-glycero-3-phospho-L-serine + ethanolamine [RHEA:41484]
  1-octadecanoyl-2-(4Z,7Z,10Z,13Z,16Z,19Z-docosahexaenoyl)-sn-glycero-3-phosphoethanolamine + L-serine = 1-octadecanoyl-2-(4Z,7Z,10Z,13Z,16Z,19Z-docosahexaenoyl)-sn-glycero-3-phosphoserine + ethanolamine [RHEA:41492]
  1-octadecanoyl-2-(5Z,8Z,11Z,14Z)-eicosatetraenoyl-sn-glycero-3-phosphoethanolamine + L-serine = 1-octadecanoyl-2-(5Z,8Z,11Z,14Z)-eicosatetraenoyl-sn-glycero-3-phosphoserine + ethanolamine [RHEA:41500]
Member: L-serine-phosphatidylethanolamine phosphatidyltransferase (EC 2.7.8.29). Genes: Z169_02566 (A0A091J4J7)
  a 1,2-diacyl-sn-glycero-3-phosphoethanolamine + L-serine = a 1,2-diacyl-sn-glycero-3-phospho-L-serine + ethanolamine [RHEA:27606]
  a 1,2-diacyl-sn-glycero-3-phosphocholine + L-serine = a 1,2-diacyl-sn-glycero-3-phospho-L-serine + choline [RHEA:45088]

Pathway: phosphatidylserine biosynthesis (phospholipid metabolism) in Egretta garzetta.
